Path2Models BMID000000141409: D-Glutamine and D-glutamate metabolism
Organism: Moniliophthora perniciosa (strain FA553 / isolate CP02)
3 reactions and 4 genes.
The model assigns no subsystems; reactions are grouped by the KEGG pathway of their KEGG reaction, so a group may be only a fragment of its pathway. Arrows are two-way because the pipeline did not curate directions.

reaction | equation | compartment | EC | gene rule | PMID
L-Glutamine amidohydrolase | H2O + L-glutamine zwitterion <-> NH4(+) + L-glutamate | intracellular | 1.4.1.13, 1.4.7.1, 3.5.1.2, 3.5.1.38, 4.3.3.6, 6.3.5.4, 6.3.5.5 | MPER_11339 | -
L-glutamate:NAD+ oxidoreductase (deaminating) | H2O + NAD(+) + L-glutamate <-> H(+) + NADH(2-) + NH4(+) + 2-oxoglutarate | intracellular | 1.4.1.2, 1.4.1.3, 1.4.1.4 | MPER_03452 or MPER_04103 or MPER_04905 | -
L-Glutamate:NADP+ oxidoreductase (deaminating) | H2O + NADP(+) + L-glutamate <-> H(+) + NH4(+) + 2-oxoglutarate + NADPH | intracellular | 1.4.1.13, 1.4.1.2, 1.4.1.3, 1.4.1.4 | MPER_04103 or MPER_03452 or MPER_04905 | -